XMP biosynthesis via de novo pathway in Polaromonas naphthalenivorans CJ2

Class: Purine metabolism. Proteins placed by automatic annotation (unreviewed entries).

Sub-pathway: XMP from IMP
Step 1 of 1: IMP dehydrogenase (EC 1.1.1.205). Genes: guaB (Pnap_2001, A1VNT2)
  IMP + NAD(+) + H2O = XMP + NADH + H(+) [RHEA:11708]
